Organism: Mus musculus (translated from human by orthology)

Regulation collected from pathway and interaction resources:
1. Tbx2 (T-box transcription factor TBX2) represses transcription of [this gene product] [GOA; PMID 27720610]

Target: Shisa3
Identifier: Q3UPR0
Protein name: Protein shisa-3 homolog